# RNA biosynthesis > transcriptional regulation > Homeobox  transcription factor superfamily > transcription factor (WOX)

Organism: Chenopodium quinoa
Source: MapMan bin assignment (MapMan store resource 546)

Genes assigned to this bin (12):
aur62017610-ra, aur62002048-ra, aur62035466-ra, aur62012213-ra, aur62031114-ra, aur62009597-ra, aur62042276-ra, aur62022846-ra, aur62043402-ra, aur62014909-ra, aur62031363-ra, aur62003747-ra

Identifier: 15.5.3.6
Parent bin: RNA biosynthesis > transcriptional regulation > Homeobox  transcription factor superfamily
